Novobiocin biosynthesis - Sporomusa acidovorans
KEGG pathway sacv00401
Organism: Sporomusa acidovorans (Prokaryotes > Bacteria > other Bacillota > Sporomusa)
Genes are placed on KEGG's reference pathway by orthology. The organism may not use every step.
Only part of this genome's gene assignments is listed here.
Class: Metabolism > Biosynthesis of other secondary metabolites

Reactions:
- L-Tyrosine <=> 3-(4-Hydroxyphenyl)pyruvate. L-Tyrosine + 2-Oxoglutarate <=> 3-(4-Hydroxyphenyl)pyruvate + L-Glutamate (R00734, EC 2.6.1.1, 2.6.1.9). Catalysed by aspartate aminotransferase: SPACI_013570; histidinol-phosphate aminotransferase: hisC_4 (SPACI_033820); aspartate aminotransferase: aspC (SPACI_036230).
- Prephenate => 3-(4-Hydroxyphenyl)pyruvate. Prephenate + NAD+ <=> 3-(4-Hydroxyphenyl)pyruvate + CO2 + NADH + H+ (R01728, EC 1.3.1.12). Catalysed by prephenate dehydrogenase: tyrC (SPACI_032070).
